Vitamin B6 metabolism - Sediminicoccus rosea
KEGG pathway srf00750
Organism: Sediminicoccus rosea (Prokaryotes > Bacteria > Alphaproteobacteria > Sediminicoccus)
Projected from a reference pathway through KEGG orthologs, so not all of it need apply to this organism.
Class: Metabolism > Metabolism of cofactors and vitamins

[Pyridoxal phosphate biosynthesis, erythrose-4P => pyridoxal-P (module M00124, partly present)]
1) D-Erythrose 4-phosphate <=> 4-Phospho-D-erythronate. Reaction R01825. No gene is listed for this step.
2) 4-Phospho-D-erythronate <=> 2-Oxo-3-hydroxy-4-phosphobutanoate. Reaction R04210. No gene is listed for this step.
3) 2-Oxo-3-hydroxy-4-phosphobutanoate <=> O-Phospho-4-hydroxy-L-threonine. O-Phospho-4-hydroxy-L-threonine + 2-Oxoglutarate <=> 2-Oxo-3-hydroxy-4-phosphobutanoate + L-Glutamate (R05085, EC 2.6.1.52). Catalysed by phosphoserine aminotransferase: LHU95_16435.
4) O-Phospho-4-hydroxy-L-threonine => 2-Amino-3-oxo-4-phosphonooxybutyrate. O-Phospho-4-hydroxy-L-threonine + NAD+ <=> 2-Amino-3-oxo-4-phosphonooxybutyrate + NADH + H+ (R05681, EC 1.1.1.262). Catalysed by 4-hydroxythreonine-4-phosphate dehydrogenase: pdxA (LHU95_01925).
5) 2-Amino-3-oxo-4-phosphonooxybutyrate => 3-Amino-2-oxopropyl phosphate. 2-Amino-3-oxo-4-phosphonooxybutyrate <=> 3-Amino-2-oxopropyl phosphate + CO2 (R07406, EC 1.1.1.262). Catalysed by 4-hydroxythreonine-4-phosphate dehydrogenase: pdxA.
6) 3-Amino-2-oxopropyl phosphate => Pyridoxine phosphate. 3-Amino-2-oxopropyl phosphate + 1-Deoxy-D-xylulose 5-phosphate <=> Pyridoxine phosphate + Orthophosphate + 2 H2O (R05838, EC 2.6.99.2). Catalysed by pyridoxine 5-phosphate synthase: LHU95_01930.
7) Pyridoxine phosphate => Pyridoxal phosphate. Pyridoxine phosphate + Oxygen <=> Hydrogen peroxide + Pyridoxal phosphate (R00278, EC 1.4.3.5). Catalysed by pyridoxamine 5'-phosphate oxidase: LHU95_09000, pdxH (LHU95_13275).

[Further reactions]
- O-Phospho-4-hydroxy-L-threonine => 4-Hydroxy-L-threonine. O-Phospho-4-hydroxy-L-threonine + H2O <=> 4-Hydroxy-L-threonine + Orthophosphate (R05086, EC 4.2.3.1). Catalysed by threonine synthase: thrC (LHU95_05005), LHU95_22195.
- Pyridoxal => Pyridoxal phosphate. ATP + Pyridoxal <=> ADP + Pyridoxal phosphate (R00174, EC 2.7.1.35). Catalysed by pyridoxine kinase: pdxY (LHU95_10235).
- Pyridoxine <=> Pyridoxal. Pyridoxine + Oxygen <=> Pyridoxal + Hydrogen peroxide (R01711, EC 1.4.3.5). Catalysed by pyridoxamine 5'-phosphate oxidase: LHU95_09000, pdxH.
- Pyridoxine => Pyridoxine phosphate. ATP + Pyridoxine <=> ADP + Pyridoxine phosphate (R01909, EC 2.7.1.35). Catalysed by pyridoxine kinase: pdxY.
- Pyridoxamine phosphate => Pyridoxal phosphate. Pyridoxamine phosphate + H2O + Oxygen <=> Pyridoxal phosphate + Ammonia + Hydrogen peroxide (R00277, EC 1.4.3.5). Catalysed by pyridoxamine 5'-phosphate oxidase: LHU95_09000, pdxH.
- Pyridoxamine <=> Pyridoxal. Pyridoxamine + H2O + Oxygen <=> Pyridoxal + Ammonia + Hydrogen peroxide (R01710, EC 1.4.3.5). Catalysed by pyridoxamine 5'-phosphate oxidase: LHU95_09000, pdxH.
- Pyridoxamine => Pyridoxamine phosphate. ATP + Pyridoxamine <=> ADP + Pyridoxamine phosphate (R02493, EC 2.7.1.35). Catalysed by pyridoxine kinase: pdxY.

[Compounds on the reference map, across all species]
Pyridoxal phosphate; L-Glutamine; D-Ribose 5-phosphate; D-Glyceraldehyde 3-phosphate; Succinate semialdehyde; Pyridoxal; Glycolaldehyde; D-Erythrose 4-phosphate; Pyridoxine; Pyridoxamine; Pyridoxine phosphate; Pyridoxamine phosphate; 4-Pyridoxate; 4-Pyridoxolactone; 2-(Acetamidomethylene)succinate; 3-Hydroxy-2-methylpyridine-5-carboxylate; 4-Phospho-D-erythronate; 2-(Hydroxymethyl)-4-oxobutanoate; 3-Hydroxy-2-methylpyridine-4,5-dicarboxylate; 2-(Hydroxymethyl)-3-(acetamidomethylene)succinate; 3-Hydroxy-4-hydroxymethyl-2-methylpyridine-5-carboxylate; 2-Methyl-3-hydroxy-5-formylpyridine-4-carboxylate; Isopyridoxal; 5-Pyridoxolactone; 2-Oxo-3-hydroxy-4-phosphobutanoate; O-Phospho-4-hydroxy-L-threonine; 4-Hydroxy-L-threonine; 2-Amino-3-oxo-4-phosphonooxybutyrate; 3-Amino-2-oxopropyl phosphate

[Related pathways]
- Glycolysis / Gluconeogenesis; Pentose phosphate pathway; Glyoxylate and dicarboxylate metabolism; Butanoate metabolism; Thiamine metabolism
